Organism: Zea mays Oh43
Source: MaizeGDB_E2P2_Oh43 E2P2 pathway table (computationally predicted pathway/genome database)

Reactions in order:
1. 2 acetyl-CoA <=> acetoacetyl-CoA + coenzyme A (EC 2.3.1.16, 2.3.1.9)
   enzyme: acetyl-CoA C-acyltransferase, encoded by Zm00039ab092060, Zm00039ab094120, Zm00039ab177470, Zm00039ab227160, Zm00039ab235630, Zm00039ab242440, Zm00039ab264450, Zm00039ab352350, Zm00039ab354280
2. acetoacetyl-CoA + H2O + acetyl-CoA => H+ + coenzyme A + (S)-3-hydroxy-3-methylglutaryl-CoA (EC 2.3.3.10)
   enzyme: hydroxymethylglutaryl-CoA synthase, encoded by Zm00039ab001380, Zm00039ab001390, Zm00039ab103530, Zm00039ab325620, Zm00039ab412100, Zm00039ab419120
3. 2 H+ + 2 NADPH + (S)-3-hydroxy-3-methylglutaryl-CoA <=> 2 NADP+ + coenzyme A + (R)-mevalonate (EC 1.1.1.34)
   enzyme: hydroxymethylglutaryl-CoA reductase (NADPH), encoded by Zm00039ab028970, Zm00039ab102310, Zm00039ab187630, Zm00039ab193070, Zm00039ab204270, Zm00039ab257880, Zm00039ab323750
4. (R)-mevalonate + ATP <=> H+ + (R)-5-phosphomevalonate + ADP (EC 2.7.1.36)
   enzyme: mevalonate kinase, encoded by Zm00039ab001620, Zm00039ab093900, Zm00039ab214080, Zm00039ab214270, Zm00039ab350150, Zm00039ab353490
5. (R)-5-phosphomevalonate + ATP <=> (R)-mevalonate diphosphate + ADP (EC 2.7.4.2)
   enzyme: phosphomevalonate kinase, encoded by Zm00039ab011290, Zm00039ab406620
6. (R)-mevalonate diphosphate + ATP => phosphate + CO2 + 3-methylbut-3-en-1-yl diphosphate + ADP (EC 4.1.1.33)
   enzyme: diphosphomevalonate decarboxylase, encoded by Zm00039ab057150, Zm00039ab071970, Zm00039ab263350
7. 3-methylbut-3-en-1-yl diphosphate <=> prenyl diphosphate (EC 5.3.3.2)
   enzyme: isopentenyl-diphosphate Delta-isomerase, encoded by Zm00039ab196580, Zm00039ab293900, Zm00039ab330330, Zm00039ab357180

Genes (37): Zm00039ab092060, Zm00039ab094120, Zm00039ab177470, Zm00039ab227160, Zm00039ab235630, Zm00039ab242440, Zm00039ab264450, Zm00039ab352350, Zm00039ab354280, Zm00039ab001380, Zm00039ab001390, Zm00039ab103530, Zm00039ab325620, Zm00039ab412100, Zm00039ab419120, Zm00039ab028970, Zm00039ab102310, Zm00039ab187630, Zm00039ab193070, Zm00039ab204270, Zm00039ab257880, Zm00039ab323750, Zm00039ab001620, Zm00039ab093900, Zm00039ab214080, Zm00039ab214270, Zm00039ab350150, Zm00039ab353490, Zm00039ab011290, Zm00039ab406620, Zm00039ab057150, Zm00039ab071970, Zm00039ab263350, Zm00039ab196580, Zm00039ab293900, Zm00039ab330330, Zm00039ab357180

The pathway described above is: mevalonate pathway I

Identifier: PWY-922
Synonyms: isoprenoid pathway; MVA pathway; isopentenyl diphosphate biosynthesis; dimethylallyl diphosphate biosynthesis
Pathway class: Mevalonate Pathways
Linked pathways: 3-methylbut-3-en-1-yl diphosphate -> geranyl diphosphate biosynthesis; acetyl-CoA -> pyruvate decarboxylation to acetyl CoA; prenyl diphosphate -> trans, trans-farnesyl diphosphate biosynthesis; (2E,6E)-farnesyl diphosphate -> superpathway of ergosterol biosynthesis I
Evidence in the reference record: computational

Summary (from the reference record of this pathway):
General Information: The biosynthesis of 3-methylbut-3-en-1-yl diphosphate (IPP) occurs via two distinct routes: the mevalonate pathway I (MVA pathway, this pathway) and the methylerythritol phosphate pathway I (MEP pathway). In the former, IPP is synthesized from the condensation of three acetyl-CoA molecules; General background: The biosynthesis of isopentenyl pyrophosphate (IPP) occurs via two distinct routes: the mevalonate pathway (MVA pathway, this pathway) and the methylerythritol phosphate pathway I (MEP pathway) [PMID 10584331]. In the former, IPP is synthesized from the condensation of three acetyl-CoA molecules; in contrast the MEP pathway occurs via the condensation of pyruvate and D-glyceraldehyde 3-phosphate. For many years, the MVA pathway was considered to be the sole source of IPP in all living organisms, however, several inconsistencies led to the discovery of the MEP pathway in bacteria and plants. In the latter the MVA pathway is located in the cytosol whilst the MEP pathway is found in plastids [PMID 12735695]. In eukaryotic cells, the mevalonate pathway leads to phytosterol biosynthesis (plants), superpathway of ergosterol biosynthesis I and dolichols via the formation of farnesyl diphosphate (FPP). IPP from this pathway is also used to synthesize cytosolic geranylgeranyl diphosphate (GGPP) which is used (along with FPP) for the prenylation of proteins. In plants, the mevalonate pathway is also a source of isoprene units for the biosynthesis of a variety of terpenoids (cytokinins, brassinosteroids, sesquiterpenes, polyprenoids). However, the MVA pathway appears not to function independently from the MEP pathway but rather interacts through metabolic cross-talk [PMID 12736259]. About the pathway: This pathway described as mevalonat pathway displays the enzymatic steps that lead to mevalonate and the further conversion towards dimethylallyl pyrophosphate (DMPP) one of the crucial intermediates that give rise to several terpenoid and plant hormone pathways. Most of the enzymes characterized in Arabidopsis thaliana from this pathway have been demonstrated to be fully functional, largely through functional complementation of bacterial and yeast mutant strains. The first enzyme of the pathway, i.e. acetoacetyl (AcAc)-CoA thiolase (AACT; EC 2.3.1.9) that catalyzes the condensation of two acetyl-CoA to form acetoacetyl-CoA has not yet been identified in Arabidopsis. The following enzyme hydroxymethylglutaryl-CoA synthase (HMGS) catalyzes the formation of the thermodynamically favourable aldol condensation of one molecule of AcAc-CoA with acetyl-CoA to form one molecule of S-HMG-CoA [PMID 8566777]. The proposal that the conversion from acetyl-CoA to hydroxymethylglutaryl-CoA comprising two enzymatic steps is carried out by a single enzyme [PMID 1685759] [PMID 8123686] was not confirmed as the yeast mutant deficient in acetoacetyl-CoA thiolase could not be functionally complemented. The isolation and characterization of hydroxymethylglutaryl-CoA synthase from Brassica juncea indicates that those conversions are conducted by two independent proteins [PMID 15233626]. The last enzymatic step to form mevalonate is accomplished by hydroxymethylglutaryl-CoA (HMG-CoA) reductase, which are encoded in Arabidopsis by two genes HMG1 and HMG2 from which HMG1 forms two isoforms, HMGR1S and HMGR1L [PMID 10333388]. The enzyme is located within the Endoplasmatic Reticulum (ER) but has also been found within new and so far unidentified vesicular structures in the cytoplasm and within the vacuole of differentiated cotyledon cells [PMID 15618432]. The remaining steps towards DMPP comprise two phosphorylation steps to convert mevalonate to mevalonate-5-diphosphate [PMID 7958957] [PMID 10794536]. Following the ATP-dependent decarboxylation of mevalonate-5-diphosphate to generate isopentenyl-pyrophosphate (IPP) [PMID 10344201] the final enzyme of the pathway, isopentenyl-diphosphate delta-isomerase encoded by two genes (IPP1, IPP2) forms dimethylallyl pyrophosphate (DMPP) [PMID 9484444].
